# RNA processing > pre-mRNA splicing > U2-type-intron-specific major spliceosome > U5 small nuclear ribonucleoprotein particle (snRNP) > protein factor (snRNP40/U5-40kDa)

Organism: Cucumis sativus L.
Source: MapMan bin assignment (PLAZA 5.0)

Genes assigned to this bin (1):
- CsaV3_5G030120

Identifier: 16.2.1.4.3
Parent bin: RNA processing > pre-mRNA splicing > U2-type-intron-specific major spliceosome > U5 small nuclear ribonucleoprotein particle (snRNP)
